One subsystem of EMBL GEMs Carnobacterium mobile DSM 4848 MT37L, a genome-scale metabolic model of Carnobacterium mobile DSM 4848 MT37L: 17 reactions and 11 genes.
The model file names no subsystems; reactions are grouped by the subsystem or pathway that their identifiers have in BiGG, VMH, KEGG or MetaCyc, so a group may be only a fragment of its pathway.

1. Aminoimidazole riboside kinase
   ATP + Aminoimidazole-riboside → ADP + 5-amino-1-(5-phospho-D-ribosyl)imidazole + H+  (cytosol)

2. Aspartate carbamoyltransferase, EC 2.1.3.2
   L-Aspartate + Carbamoyl phosphate → N-Carbamoyl-L-aspartate + H+ + Phosphate  (cytosol)

3. Dihydroorotase, EC 3.5.2.3
   (S)-Dihydroorotate + H2O ⇌ N-Carbamoyl-L-aspartate + H+  (cytosol)
   Genes: WP_035028147.1

4. CTP synthase (glutamine), EC 6.3.4.2
   ATP + L-Glutamine + H2O + UTP → ADP + CTP + L-Glutamate + 2 H+ + Phosphate  (cytosol)
   Genes: WP_035030276.1

5. Dihydoorotic acid dehydrogenase  irreversible, EC 1.3.99.11
   (S)-Dihydroorotate + O2 → Hydrogen peroxide + Orotate  (cytosol)

6. Orotate phosphoribosyltransferase, EC 2.4.2.10
   Orotidine 5'-phosphate + Diphosphate ⇌ Orotate + 5-Phospho-alpha-D-ribose 1-diphosphate  (cytosol)
   Genes: WP_035028155.1

7. Orotidine-5'-phosphate decarboxylase, EC 4.1.1.23
   H+ + Orotidine 5'-phosphate → CO2 + UMP  (cytosol)
   Genes: WP_035028152.1

8. Phosphoribosylaminoimidazolesuccinocarboxamide synthase, EC 6.3.2.6
   5-amino-1-(5-phospho-D-ribosyl)imidazole-4-carboxylate + L-Aspartate + ATP → (S)-2-[5-Amino-1-(5-phospho-D-ribosyl)imidazole-4-carboxamido]succinate + ADP + H+ + Phosphate  (cytosol)

9. Adenylosuccinate lyase, EC 4.3.2.2
   (S)-2-[5-Amino-1-(5-phospho-D-ribosyl)imidazole-4-carboxamido]succinate ⇌ 5-Amino-1-(5-Phospho-D-ribosyl)imidazole-4-carboxamide + Fumarate  (cytosol)
   Genes: WP_035032523.1

10. Phosphoribosylaminoimidazolecarboxamide formyltransferase, EC 2.1.2.3
   10-Formyltetrahydrofolate + 5-Amino-1-(5-Phospho-D-ribosyl)imidazole-4-carboxamide ⇌ 5-Formamido-1-(5-phospho-D-ribosyl)imidazole-4-carboxamide + 5,6,7,8-Tetrahydrofolate  (cytosol)

11. IMP cyclohydrolase, EC 3.5.4.10
   H2O + IMP ⇌ 5-Formamido-1-(5-phospho-D-ribosyl)imidazole-4-carboxamide  (cytosol)

12. Adenylsuccinate lyase, EC 4.3.2.2
   N6-(1,2-Dicarboxyethyl)-AMP ⇌ AMP + Fumarate  (cytosol)
   Genes: WP_035032523.1

13. Adenylosuccinate synthase, EC 6.3.4.4
   L-Aspartate + GTP + IMP → N6-(1,2-Dicarboxyethyl)-AMP + GDP + 2 H+ + Phosphate  (cytosol)
   Genes: WP_035030858.1

14. Guanylate kinase  GMPdATP, EC 2.7.4.8
   DATP + GMP ⇌ DADP + GDP  (cytosol)
   Genes: WP_035028524.1 or WP_035032189.1

15. GMP reductase, EC 1.7.1.7
   GMP + 2 H+ + NADPH → IMP + NADP+ + Ammonium  (cytosol)
   Genes: WP_035030525.1

16. IMP dehydrogenase, EC 1.1.1.205
   H2O + IMP + NAD+ → H+ + NADH + Xanthosine 5'-phosphate  (cytosol)
   Genes: WP_035030987.1

17. GMP synthase, EC 6.3.5.2
   ATP + L-Glutamine + H2O + Xanthosine 5'-phosphate → AMP + L-Glutamate + GMP + 2 H+ + Diphosphate  (cytosol)
   Genes: WP_035033180.1

Genes: WP_035032523.1, WP_035030858.1, WP_035030276.1, WP_035028147.1, WP_035028524.1, WP_035032189.1, WP_035030525.1, WP_035033180.1, WP_035030987.1, WP_035028152.1, WP_035028155.1

Subsystem: Purine and Pyrimidine Biosynthesis